# Other glycan degradation - Shewanella zhangzhouensis
KEGG pathway szh00511
Organism: Shewanella zhangzhouensis (Prokaryotes > Bacteria > other Gammaproteobacteria > Shewanella)
The steps and any description are KEGG's general ones. This genome's genes are matched to them by orthology.
Class: Metabolism > Glycan biosynthesis and metabolism

[Genes]
- K0H63_05120: carbohydate-binding domain-containing protein [K12373; EC 3.2.1.52]
- K0H63_01590: glycoside hydrolase family 2 protein [K01192; EC 3.2.1.25]
- K0H63_01575: N(4)-(beta-N-acetylglucosaminyl)-L-asparaginase [K01444; EC 3.5.1.26]
